Phospholipid biosynthesis in Candidatus Cloacimonas acidaminovorans Evry

Genome GCF_000146065.2 (Other_Bacteria); 6 of 8 orthologous groups present.

- PlsC, 1-acyl-sn-glycerol-3-phosphate acyltransferase (COG0204; EC 2.3.1.51): CLOAM_RS00100 (WP_232502680.1, 234 aa), CLOAM_RS06830 (WP_232502665.1, 219 aa)
  a 1-acyl-sn-glycero-3-phosphate + an acyl-CoA = a 1,2-diacyl-sn-glycero-3-phosphate + CoA
- CdsA, CDP-diglyceride synthetase (COG0575; EC 2.7.7.41): CLOAM_RS07375 (WP_044279063.1, 266 aa)
  a 1,2-diacyl-sn-glycero-3-phosphate + CTP + H(+) = a CDP-1,2-diacyl-sn-glycerol + diphosphate
- Cls, Phosphatidylserine/phosphatidylglycerophosphate/cardiolipin synthase (COG1502; EC 2.7.8.8): CLOAM_RS02830 (WP_044279193.1, 457 aa)
  a CDP-1,2-diacyl-sn-glycerol + L-serine = a 1,2-diacyl-sn-glycero-3-phospho-L-serine + CMP + H(+)
- PgsA, Phosphatidylglycerophosphate synthase (COG0558; EC 2.7.8.5): CLOAM_RS01585 (WP_044279167.1, 187 aa)
  a CDP-1,2-diacyl-sn-glycerol + sn-glycerol 3-phosphate = a 1,2-diacyl-sn-glycero-3-phospho-(1'-sn-glycero-3'-phosphate) + CMP + H(+)
- PgpA, Phosphatidylglycerophosphatase A (COG1267; EC 3.1.3.27): CLOAM_RS00030 (WP_015423784.1, 165 aa)
  a 1,2-diacyl-sn-glycero-3-phospho-(1'-sn-glycero-3'-phosphate) + H2O = a 1,2-diacyl-sn-glycero-3-phospho-(1'-sn-glycerol) + phosphate
- PgpB, Membrane-associated phospholipid phosphatase (COG0671; EC 3.1.3.27): CLOAM_RS00070 (WP_044278730.1, 262 aa)
  a 1,2-diacyl-sn-glycero-3-phospho-(1'-sn-glycero-3'-phosphate) + H2O = a 1,2-diacyl-sn-glycero-3-phospho-(1'-sn-glycerol) + phosphate
Not found in this genome: PlsB (COG2937), Psd (COG0688)
